# Folate biosynthesis - Bacillus paramobilis
KEGG pathway bpam00790
Organism: Bacillus paramobilis (Prokaryotes > Bacteria > Bacilli > Bacillus)
Genes are placed on KEGG's reference pathway by orthology. The organism may not use every step.
Only part of this genome's gene assignments is listed here.
Class: Metabolism > Metabolism of cofactors and vitamins

[PreQ1 biosynthesis, GTP => 7-Aminomethyl-7-deazaguanine (module M00988, complete in this genome)]
Step 1: GTP => Formamidopyrimidine nucleoside triphosphate. GTP + H2O <=> Formamidopyrimidine nucleoside triphosphate (R00428, EC 3.5.4.16). Catalysed by GTP cyclohydrolase IA: folE (AABL52_19315).
Step 2: Formamidopyrimidine nucleoside triphosphate => 2,5-Diaminopyrimidine nucleoside triphosphate. Formamidopyrimidine nucleoside triphosphate + H2O <=> 2,5-Diaminopyrimidine nucleoside triphosphate + Formate (R05046, EC 3.5.4.16). Catalysed by GTP cyclohydrolase IA: folE.
Step 3: 2,5-Diaminopyrimidine nucleoside triphosphate <=> 2,5-Diamino-6-(5'-triphosphoryl-3',4'-trihydroxy-2'-oxopentyl)-amino-4-oxopyrimidine (R05048, EC 3.5.4.16). Catalysed by GTP cyclohydrolase IA: folE.
Step 4: 2,5-Diamino-6-(5'-triphosphoryl-3',4'-trihydroxy-2'-oxopentyl)-amino-4-oxopyrimidine => 7,8-Dihydroneopterin 3'-triphosphate. 7,8-Dihydroneopterin 3'-triphosphate + H2O <=> 2,5-Diamino-6-(5'-triphosphoryl-3',4'-trihydroxy-2'-oxopentyl)-amino-4-oxopyrimidine (R04639, EC 3.5.4.16). Catalysed by GTP cyclohydrolase IA: folE.
Step 5: 7,8-Dihydroneopterin 3'-triphosphate => 6-Carboxy-5,6,7,8-tetrahydropterin. 7,8-Dihydroneopterin 3'-triphosphate + H2O <=> 6-Carboxy-5,6,7,8-tetrahydropterin + Acetaldehyde + Triphosphate (R09959, EC 4.1.2.50). Catalysed by 6-pyruvoyltetrahydropterin/6-carboxytetrahydropterin synthase: queD (AABL52_20165).
Step 6: 6-Carboxy-5,6,7,8-tetrahydropterin => 7-Carboxy-7-carbaguanine. 6-Carboxy-5,6,7,8-tetrahydropterin <=> 7-Carboxy-7-carbaguanine + Ammonia (R10002, EC 4.3.99.3). Catalysed by 7-carboxy-7-deazaguanine synthase: queE (AABL52_20160).
Step 7: 7-Carboxy-7-carbaguanine => 7-Cyano-7-carbaguanine. 2 ATP + Ammonia + 7-Carboxy-7-carbaguanine <=> 2 AMP + 2 Diphosphate + 7-Cyano-7-carbaguanine (R09978, EC 6.3.4.20). Catalysed by 7-cyano-7-deazaguanine synthase: queC (AABL52_20170).
Step 8: 7-Cyano-7-carbaguanine => 7-Aminomethyl-7-carbaguanine. 7-Aminomethyl-7-carbaguanine + 2 NADP+ <=> 7-Cyano-7-carbaguanine + 2 NADPH + 2 H+ (R07605, EC 1.7.1.13). Catalysed by 7-cyano-7-deazaguanine reductase: queF (AABL52_20155).

[Further reactions]
- 7,8-Dihydroneopterin => 6-(Hydroxymethyl)-7,8-dihydropterin. 7,8-Dihydroneopterin <=> Glycolaldehyde + 6-(Hydroxymethyl)-7,8-dihydropterin (R03504, EC 4.1.2.25). Catalysed by 7,8-dihydroneopterin aldolase/epimerase/oxygenase: folB (AABL52_26675).
- 6-(Hydroxymethyl)-7,8-dihydropterin => 6-Hydroxymethyl-7,8-dihydropterin diphosphate. ATP + 6-(Hydroxymethyl)-7,8-dihydropterin <=> AMP + 6-Hydroxymethyl-7,8-dihydropterin diphosphate (R03503, EC 2.7.6.3). Catalysed by 2-amino-4-hydroxy-6-hydroxymethyldihydropteridine diphosphokinase: folK (AABL52_26670).
- 6-(Hydroxymethyl)-7,8-dihydropterin => Dihydropteroate. 6-(Hydroxymethyl)-7,8-dihydropterin + 4-Aminobenzoate <=> Dihydropteroate + H2O (R03066, EC 2.5.1.15). Catalysed by dihydropteroate synthase: folP (AABL52_26680).
- 6-Hydroxymethyl-7,8-dihydropterin diphosphate => Dihydropteroate. 6-Hydroxymethyl-7,8-dihydropterin diphosphate + 4-Aminobenzoate <=> Diphosphate + Dihydropteroate (R03067, EC 2.5.1.15). Catalysed by dihydropteroate synthase: folP.
- GTP => 2,5-Diamino-6-(5-phospho-D-ribosylamino)pyrimidin-4(3H)-one. GTP + 4 H2O <=> Formate + 2,5-Diamino-6-(5-phospho-D-ribosylamino)pyrimidin-4(3H)-one + 2 Orthophosphate (R00425, EC 3.5.4.25). Catalysed by 3,4-dihydroxy 2-butanone 4-phosphate synthase / GTP cyclohydrolase II: ribBA (AABL52_06885).
- 7,8-Dihydroneopterin 3'-triphosphate => 6-Pyruvoyltetrahydropterin. 7,8-Dihydroneopterin 3'-triphosphate <=> 6-Pyruvoyltetrahydropterin + Triphosphate (R04286, EC 4.2.3.12). Catalysed by 6-pyruvoyltetrahydropterin/6-carboxytetrahydropterin synthase: queD.
- GTP => (8S)-3',8-Cyclo-7,8-dihydroguanosine 5'-triphosphate. GTP + S-Adenosyl-L-methionine + Reduced acceptor <=> (8S)-3',8-Cyclo-7,8-dihydroguanosine 5'-triphosphate + 5'-Deoxyadenosine + L-Methionine + Acceptor (R09394, EC 4.1.99.22). Catalysed by GTP 3',8-cyclase: moaA (AABL52_03865), moaA (AABL52_09790), moaA (AABL52_16435).
- (8S)-3',8-Cyclo-7,8-dihydroguanosine 5'-triphosphate => Precursor Z. (8S)-3',8-Cyclo-7,8-dihydroguanosine 5'-triphosphate + H2O <=> Precursor Z + Diphosphate (R11372, EC 4.6.1.17). Catalysed by cyclic pyranopterin monophosphate synthase: moaC (AABL52_03875).
- 7,8-Dihydroneopterin => 7,8-Dihydroxanthopterin. 7,8-Dihydroneopterin + Oxygen <=> 7,8-Dihydroxanthopterin + Formate + Glycolaldehyde (R11037, EC 1.13.11.81). Catalysed by 7,8-dihydroneopterin aldolase/epimerase/oxygenase: folB.
- 7,8-Dihydroneopterin <=> 7,8-Dihydromonapterin (R11073, EC 5.1.99.8). Catalysed by 7,8-dihydroneopterin aldolase/epimerase/oxygenase: folB.
- 4-Amino-4-deoxychorismate => 4-Aminobenzoate. 4-Amino-4-deoxychorismate <=> 4-Aminobenzoate + Pyruvate (R05553, EC 4.1.3.38). Catalysed by 4-amino-4-deoxychorismate lyase: pabC (AABL52_26685).
- Chorismate => 4-Amino-4-deoxychorismate. Chorismate + 2 L-Glutamine + H2O <=> 4-Amino-4-deoxychorismate + 2 L-Glutamate + Ammonia (R12939, EC 2.6.1.123). Catalysed by 4-amino-4-deoxychorismate synthase (2-amino-4-deoxychorismate-forming) component II: pabA (AABL52_26690); 4-amino-4-deoxychorismate synthase (2-amino-4-deoxychorismate-forming) component I: pabB (AABL52_26695).

[Modules complete in this genome]
- PreQ1 biosynthesis, GTP => 7-Aminomethyl-7-deazaguanine (M00988)
